# Phenylalanine, tyrosine and tryptophan biosynthesis - Thermococcus radiotolerans
KEGG pathway trl00400
Organism: Thermococcus radiotolerans (Prokaryotes > Archaea > Methanobacteriota > Thermococcus)
The steps and any description are KEGG's general ones. This genome's genes are matched to them by orthology.
Class: Metabolism > Amino acid metabolism

[Reactions]
* Phenylpyruvate <=> L-Phenylalanine. L-Phenylalanine + 2-Oxoglutarate <=> Phenylpyruvate + L-Glutamate (R00694, EC 2.6.1.1, 2.6.1.9). Catalysed by aspartate aminotransferase: A3L10_06370; histidinol-phosphate aminotransferase: A3L10_01525, A3L10_02435.
* 3-(4-Hydroxyphenyl)pyruvate <=> L-Tyrosine. L-Tyrosine + 2-Oxoglutarate <=> 3-(4-Hydroxyphenyl)pyruvate + L-Glutamate (R00734, EC 2.6.1.1, 2.6.1.9). Catalysed by aspartate aminotransferase: A3L10_06370; histidinol-phosphate aminotransferase: A3L10_01525, A3L10_02435.
